Organism: Macaca mulatta

Ligands in cell-cell communication lists:
- CSH4: listed by ConnectomeDB2025; inferred from the human pair; PMID 7984244, 9556914
- PRL (Prolactin): listed by ConnectomeDB2025; inferred from the human pair; PMID 22325776

Receptor: PRLR